Pyrimidine metabolism in Flavobacterium branchiophilum FL 15
Subsystem of EMBL GEMs Flavobacterium branchiophilum FL 15, a genome-scale metabolic model of Flavobacterium branchiophilum FL 15. It holds 4 reactions and 3 genes.
The model file names no subsystems; reactions are grouped by the subsystem or pathway that their identifiers have in BiGG, VMH, KEGG or MetaCyc, so a group may be only a fragment of its pathway.

- DCMP + H+ + H2O <-> DUMP + Ammonium in the cytosol. DCMP deaminase (EC 3.5.4.12), encoded by WP_014085166.1.
- Cytidine + ITP -> CMP + H+ + IDP in the cytosol. ITP:cytidine 5'-phosphotransferase (EC 2.7.1.48), encoded by WP_014083346.1.
- H+ + IDP + Phosphoenolpyruvate -> ITP + Pyruvate in the cytosol. Pyruvate kinase(5) (EC 2.7.1.40), encoded by WP_014082860.1.
- ITP + Uridine -> H+ + IDP + UMP in the cytosol. Uridine kinase (ITP:Uridine) (EC 2.7.1.48), encoded by WP_014083346.1.

Genes: WP_014085166.1, WP_014083346.1, WP_014082860.1